Organism: Vescimonas fastidiosa. Proteins placed by automatic annotation (unreviewed entries).

Sub-pathway: D-alanine from L-alanine
Step 1 of 1: alanine racemase (EC 5.1.1.1). Genes: alr1 (MM35RIKEN_01620, A0A810PPH0)
  L-alanine = D-alanine [RHEA:20249]

Pathway: D-alanine biosynthesis (amino-acid biosynthesis) in Vescimonas fastidiosa.
